EMBL GEMs Mangrovimonas yunxiaonensis LY01: Fatty acid activation
Organism: Mangrovimonas yunxiaonensis LY01
3 reactions and 1 gene.
The model file names no subsystems; reactions are grouped by the subsystem or pathway that their identifiers have in BiGG, VMH, KEGG or MetaCyc, so a group may be only a fragment of its pathway.

reaction | equation | compartment | EC | gene rule | PMID
FACOAL160: Fatty acid  CoA ligase  hexadecanoate | ATP + CoA + Hexadecanoate (n-C16:0) → AMP + Palmitoyl-CoA (n-C16:0CoA) + Diphosphate | cytosol | 6.2.1.3 | WP_036118102.1 | -
FACOAL161: Fatty acid  CoA ligase  hexadecenoate | ATP + CoA + Hexadecenoate (n-C16:1) → AMP + Hexadecenoyl-CoA (n-C16:1CoA) + Diphosphate | cytosol | - | - | -
FACOAL80: Fatty-acid--CoA ligase (octanoate) | ATP + CoA + Octanoate (n-C8:0) → AMP + Octanoyl-CoA (n-C8:0CoA) + Diphosphate | cytosol | 6.2.1.3 | - | -